Protein biosynthesis > organelle machinery > mitochondrial ribosome > small ribosomal subunit proteome > component mtRPS19
Solanum lycopersicum, MapMan bin assignment (PLAZA 5.0)

Identifier: 17.7.1.2.17
Parent bin: Protein biosynthesis > organelle machinery > mitochondrial ribosome > small ribosomal subunit proteome

Genes assigned to this bin (5):
Solyc00g500245.1 Solyc00g500273.1 Solyc05g045760.1 Solyc05g045820.1 Solyc12g035810.1
